Tyrosine metabolism in Streptoalloteichus hindustanus DSM 44523
Subsystem of EMBL GEMs Streptoalloteichus hindustanus DSM 44523, a genome-scale metabolic model of Streptoalloteichus hindustanus DSM 44523. It holds 5 reactions and 3 genes.
The model file names no subsystems; reactions are grouped by the subsystem or pathway that their identifiers have in BiGG, VMH, KEGG or MetaCyc, so a group may be only a fragment of its pathway.

1. 4 Hydroxyphenylpyruvateoxygen oxidoreductase, EC 1.13.11.27
   3-(4-Hydroxyphenyl)pyruvate + O2 → CO2 + Homogentisate  (cytosol)
   Genes: WP_073488189.1

2. Homogentisateoxygen 1 2 oxidoreductase  decyclizing, EC 1.13.11.5
   O2 + Homogentisate → H+ + 4 Maleylacetoacetate  (cytosol)

3. Maleylacetoacetate isomerase, EC 5.2.1.2
   4 Maleylacetoacetate → 4 Fumarylacetoacetate  (cytosol)

4. Fumarylacetoacetase, EC 3.7.1.2
   H2O + 4 Fumarylacetoacetate → Acetoacetate + Fumarate + H+  (cytosol)
   Genes: WP_073479846.1

5. 2-hydroxyhepta-2,4-diene-1,7-dioate isomerase
   2-Hydroxyhepta-2-4-dienedioate ⇌ 2-Oxohept-3-ene-1,7-dioate  (cytosol)
   Genes: WP_073485403.1

Genes: WP_073488189.1, WP_073479846.1, WP_073485403.1